IMP biosynthesis via de novo pathway in Nicotiana tabacum

Class: Purine metabolism. Proteins placed by automatic annotation (unreviewed entries).

Sub-pathway: IMP from 5-formamido-1-(5-phospho-D-ribosyl)imidazole-4-carboxamide
Step 1 of 1: IMP cyclohydrolase (EC 3.5.4.10); phosphoribosylaminoimidazolecarboxamide formyltransferase (EC 2.1.2.3). Genes: purH (Q9FPL3), LOC107826698 (A0A1S4D742)
  IMP + H2O = 5-formamido-1-(5-phospho-D-ribosyl)imidazole-4-carboxamide [RHEA:18445]
  (6R)-10-formyltetrahydrofolate + 5-amino-1-(5-phospho-beta-D-ribosyl)imidazole-4-carboxamide = 5-formamido-1-(5-phospho-D-ribosyl)imidazole-4-carboxamide + (6S)-5,6,7,8-tetrahydrofolate [RHEA:22192]

Sub-pathway: N(1)-(5-phospho-D-ribosyl)glycinamide from 5-phospho-alpha-D-ribose 1-diphosphate
Step 1 of 2: amidophosphoribosyltransferase (EC 2.4.2.14). Genes: LOC107782151 (A0A1S3Z1Y9), LOC107793733 (A0A1S4A4U6)
  5-phospho-beta-D-ribosylamine + L-glutamate + diphosphate = 5-phospho-alpha-D-ribose 1-diphosphate + L-glutamine + H2O [RHEA:14905]
Step 2 of 2: phosphoribosylamine--glycine ligase (EC 6.3.4.13). Genes: Q6TBQ2, LOC107830634 (A0A1S4DK24)
  5-phospho-beta-D-ribosylamine + glycine + ATP = N(1)-(5-phospho-beta-D-ribosyl)glycinamide + ADP + phosphate + H(+) [RHEA:17453]

Sub-pathway: N(2)-formyl-N(1)-(5-phospho-D-ribosyl)glycinamide from N(1)-(5-phospho-D-ribosyl)glycinamide (10-formyl THF route)
Step 1 of 1: phosphoribosylglycinamide formyltransferase 1 (EC 2.1.2.2). Genes: LOC107803256 (A0A1S4B0Q7)
  N(1)-(5-phospho-beta-D-ribosyl)glycinamide + (6R)-10-formyltetrahydrofolate = N(2)-formyl-N(1)-(5-phospho-beta-D-ribosyl)glycinamide + (6S)-5,6,7,8-tetrahydrofolate + H(+) [RHEA:15053]

Sub-pathway: 5-amino-1-(5-phospho-D-ribosyl)imidazole from N(2)-formyl-N(1)-(5-phospho-D-ribosyl)glycinamide
Step 1 of 2: phosphoribosylformylglycinamidine synthase (EC 6.3.5.3). Genes: LOC107765791 (A0A1S3XJF5)
  N(2)-formyl-N(1)-(5-phospho-beta-D-ribosyl)glycinamide + L-glutamine + ATP + H2O = 2-formamido-N(1)-(5-O-phospho-beta-D-ribosyl)acetamidine + L-glutamate + ADP + phosphate + H(+) [RHEA:17129]
Step 2 of 2: phosphoribosylformylglycinamidine cyclo-ligase (EC 6.3.3.1). Genes: LOC107764177 (A0A1S3XE96), LOC107798458 (A0A1S4AJS4)
  2-formamido-N(1)-(5-O-phospho-beta-D-ribosyl)acetamidine + ATP = 5-amino-1-(5-phospho-beta-D-ribosyl)imidazole + ADP + phosphate + H(+) [RHEA:23032]

Sub-pathway: 5-amino-1-(5-phospho-D-ribosyl)imidazole-4-carboxylate from 5-amino-1-(5-phospho-D-ribosyl)imidazole (carboxylase route)
Step 1 of 1: phosphoribosylaminoimidazole carboxylase (EC 4.1.1.21). Genes: purEK (Q6T7F1), AIRC (Q9AXD0)
  5-amino-1-(5-phospho-D-ribosyl)imidazole-4-carboxylate + H(+) = 5-amino-1-(5-phospho-beta-D-ribosyl)imidazole + CO2 [RHEA:10792]

Sub-pathway: 5-amino-1-(5-phospho-D-ribosyl)imidazole-4-carboxamide from 5-amino-1-(5-phospho-D-ribosyl)imidazole-4-carboxylate
Step 1 of 2: phosphoribosylaminoimidazolesuccinocarboxamide synthase (EC 6.3.2.6). Genes: purC (Q6T7F0), LOC107807002 (A0A1S4BCV8)
  5-amino-1-(5-phospho-D-ribosyl)imidazole-4-carboxylate + L-aspartate + ATP = (2S)-2-[5-amino-1-(5-phospho-beta-D-ribosyl)imidazole-4-carboxamido]succinate + ADP + phosphate + 2 H(+) [RHEA:22628]
Step 2 of 2: adenylosuccinate lyase (EC 4.3.2.2). Genes: purB (Q6T7E9), LOC107810797 (A0A1S4BQE3)
  N(6)-(1,2-dicarboxyethyl)-AMP = fumarate + AMP [RHEA:16853]
  (2S)-2-[5-amino-1-(5-phospho-beta-D-ribosyl)imidazole-4-carboxamido]succinate = 5-amino-1-(5-phospho-beta-D-ribosyl)imidazole-4-carboxamide + fumarate [RHEA:23920]
Step 2 of 2: adenylosuccinate lyase (EC 4.3.2.2). Genes: LOC107788150 (A0A1S3ZLR0)
  (2S)-2-[5-amino-1-(5-phospho-beta-D-ribosyl)imidazole-4-carboxamido]succinate = 5-amino-1-(5-phospho-beta-D-ribosyl)imidazole-4-carboxamide + fumarate [RHEA:23920]
  N(6)-(1,2-dicarboxyethyl)-AMP = fumarate + AMP [RHEA:16853]
